Organism: Xenopus tropicalis

Ligands in cell-cell communication lists:
il1b: listed by ConnectomeDB2025; inferred from the human pair; PMID 9820540, 11418113, 14734551
ptprd: listed by ConnectomeDB2025; inferred from the human pair; PMID 22357843, 25908590

Receptor: il1rap